TRAIL signaling

Organism: Rattus norvegicus
Source: Reactome R-RNO-75158

Inferred computationally, by protein orthology, from the curated human pathway; names of forms and residue numbers follow that pathway's proteins.

References, PMID: 12198154, 14634624, 17327223

Part of: Death Receptor Signaling

Steps, following the curated links (steps without a link are placed after those that make their inputs):

Reaction 1: TRAIL binds DR4 or DR5
Reaction: A0A0U5J7B5 [extracellular region] + DR4,DR5 [plasma membrane] => TNFSF10:TNFRSF10A,B [plasma membrane]
Where:
  DR4,DR5 = any of A0A0G2JZE1(24-468), A0A0G2JZE1(56-440)
  TNFSF10:TNFRSF10A,B = complex of A0A0U5J7B5, DR4,DR5
References, PMID: 9082980, 8777713, 9311998
Next: step 2, step 4

Reaction 2: TRAIL:TRAIL receptor trimers bind FADD
Reaction: 2 FADD [cytosol] + TNFSF10:TNFRSF10A,B Trimer [plasma membrane] => TNFSF10:TNFRSF10A,B:FADD [plasma membrane]
Inhibitors (-): CFLAR(1-376) [cytosol]
Where:
  TNFSF10:TNFRSF10A,B Trimer = complex of 3 TNFSF10:TNFRSF10A,B
  TNFSF10:TNFRSF10A,B:FADD = complex of 2 FADD, TNFSF10:TNFRSF10A,B Trimer
References, PMID: 10894160, 17327223
Next: step 3

Reaction 3: TRAIL:TRAIL Receptor Trimer:FADD complex binds procaspase-8
Reaction: TNFSF10:TNFRSF10A,B:FADD [plasma membrane] + CASP8(1-479) [cytosol] => TNFSF10:TNFRSF10A,B:FADD:CASP8(1-479) [plasma membrane]
Where:
  TNFSF10:TNFRSF10A,B:FADD:CASP8(1-479) = complex of TNFSF10:TNFRSF10A,B:FADD, CASP8(1-479)
References, PMID: 10894160
Leads on, in another pathway, to: TRAIL-mediated dimerization of procaspase-8 (in Dimerization of procaspase-8); FLIP(S) and procaspase-8 form heterodimer (in CASP8 activity is inhibited); FLIP(L) and procaspase-8 form heterodimer (in CASP8 activity is inhibited); FLIP(L) and procaspase-8 form heterodimer in TRAIL signaling (in Regulation by c-FLIP)

Reaction 4: Trimerization of TNFSF10:DR4,DR5
Reaction: 3 TNFSF10:TNFRSF10A,B => TNFSF10:TNFRSF10A,B Trimer
Compartment: plasma membrane
References, PMID: 10894160, 20852190

Reaction 5: TNFRSF10D binds TNFRSF10A or TNFRSF10B
Reaction: 2 A0A0G2JZE1(56-386) + DR4,DR5 => DR4,5:DcR2
Compartment: plasma membrane
Where:
  DR4,5:DcR2 = any of TNFRSF10A:TNFRSF10D, TNFRSF10B:TNFRSF10D
  TNFRSF10A:TNFRSF10D = complex of A0A0G2JZE1(56-386), A0A0G2JZE1(24-468)
  TNFRSF10B:TNFRSF10D = complex of A0A0G2JZE1(56-386), A0A0G2JZE1(56-440)
References, PMID: 24764293, 9242610

Members (5): A0A0G2JZE1, A0A0U5J7B5, Casp8, Cflar, Fadd